Organism: Blastomonas ursincola. Proteins placed by automatic annotation (unreviewed entries).

Sub-pathway: L-glutamate and succinate from L-arginine
Step 2 of 5: N-succinylarginine dihydrolase (EC 3.5.3.23). Genes: astB (FG486_01740, A0A7V8RAU0)
  N(2)-succinyl-L-arginine + 2 H2O + 2 H(+) = N(2)-succinyl-L-ornithine + 2 NH4(+) + CO2 [RHEA:19533]

Pathway: L-arginine degradation via AST pathway (amino-acid degradation) in Blastomonas ursincola.
